EMBL GEMs Salipaludibacillus aurantiacus S9, a genome-scale metabolic model of Salipaludibacillus aurantiacus S9: subsystems with one or two reactions
The model file names no subsystems; reactions are grouped by the subsystem or pathway that their identifiers have in BiGG, VMH, KEGG or MetaCyc, so a group may be only a fragment of its pathway.

PHAs Metabolism
- (R)-3-Hydroxytetradecanoyl-[acyl-carrier protein] + CoA <-> Acyl carrier protein + (R)-3-hydroxytetradecanoyl-coa in the cytosol. 3 Hydroxyacyl ACPCoA Transacylase, no gene assigned.
- 3-Oxotetradecanoyl-CoA + H+ + NADPH <-> NADP+ + (R)-3-hydroxytetradecanoyl-coa in the cytosol. 3R  3 Hydroxyacyl CoANADP oxidoreductase (EC 1.1.1.36), no gene assigned.

Benzoate degradation
- CoA + 3-Oxoadipyl-CoA -> Acetyl-CoA + Succinyl-CoA in the cytosol. 3-oxoadipyl-CoA thiolase (EC 2.3.1.174), encoded by WP_093053266.1 or WP_093054070.1.

Tyrosine metabolism
- H2O + NAD+ + 2-Hydroxy-5-carboxymethylmuconate-Semialdehyde -> 2 H+ + NADH + 5-Carboxymethyl-2-hydroxymuconate in the cytosol. 4 carboxy 2 hydroxymuconate 6 semialdehyde dehydrogenase (EC 1.2.1.60), no gene assigned.
- H+ + 5-Carboxy-2-oxohept-3-enedioate -> CO2 + 2-Hydroxyhepta-2-4-dienedioate in the cytosol. 5 carboxy 2 oxohept 3 enedioate decarboxylation, no gene assigned.

Vitamins & Cofactor Biosynthesis
- Acyl carrier protein + H2O -> Apoprotein + H+ + Pantetheine 4'-phosphate in the cytosol. [acyl-carrier-protein] phosphodiesterase (EC 3.1.4.14), encoded by WP_093055205.1 or WP_093055731.1.

Propanoate metabolism
- ATP + CoA + Propionate (n-C3:0) -> AMP + Propanoyl-CoA + Diphosphate in the cytosol. Acetyl-CoA synthase (propionate) (EC 6.2.1.17), encoded by WP_093052090.1.
- ATP + Bicarbonate + Propanoyl-CoA -> ADP + H+ + (S)-Methylmalonyl-CoA + Phosphate in the cytosol. Propionyl-CoA carboxylase (EC 6.4.1.3), encoded by WP_093047262.1 or WP_093048206.1 or (WP_093047262.1 and WP_093048215.1).

Alternate Carbon, Butanediol Metabolism
- CoA + NAD+ + R Acetoin -> Acetaldehyde + Acetyl-CoA + H+ + NADH in the cytosol. Acetoin dehydrogenase, encoded by WP_093054965.1 and WP_093054967.1 and WP_093055041.1.

Pyruvate Met
- Acetyl phosphate + H2O -> Acetate + H+ + Phosphate in the cytosol. Acylphosphatase (2) (EC 3.6.1.7), encoded by WP_093048559.1.

Nucleotides
- DAMP + DATP <-> 2 DADP in the cytosol. Adenylate kinase (d form), encoded by WP_093052605.1.
- ATP + H+ + Sulfate -> Adenosine 5'-phosphosulfate + Diphosphate in the cytosol. Sulfate adenylyltransferase (EC 2.7.7.4), encoded by WP_093053400.1.

Thiamine metabolism
- 5-amino-1-(5-phospho-D-ribosyl)imidazole + 2 H+ -> 4-Amino-5-hydroxymethyl-2-methylpyrimidine + Glycolaldehyde + Phosphate in the cytosol. 4 amino 5 hydroxymethyl 2 methylpyrimidine synthetase, no gene assigned.
- H2O + Thiamin -> 4-Amino-5-hydroxymethyl-2-methylpyrimidine + 4-Methyl-5-(2-hydroxyethyl)-thiazole + H+ in the cytosol. Thiaminase (EC 3.5.99.2), encoded by WP_093048347.1.

Purine metabolism (De novo)
- 5-amino-1-(5-phospho-D-ribosyl)imidazole + ATP + CO2 + H2O -> 5-amino-1-(5-phospho-D-ribosyl)imidazole-4-carboxylate + ADP + 2 H+ + Phosphate in the cytosol. Phosphoribosylaminoimidazole carboxylase  ATP dependent, encoded by WP_093050624.1 and WP_093050627.1.

Stickland Reaction
- 2-Oxoglutarate + D-Alanine <-> D-Glutamate + Pyruvate in the cytosol. D-alanine transaminase (EC 2.6.1.21), encoded by WP_093049768.1.

Redox Metabolism
- Hydrogen peroxide + Methanol -> Formaldehyde + 2 H2O in the cytosol. Peroxidase (multiple substrates) (EC 1.11.1.7), encoded by WP_093052452.1.
- Formaldehyde + H2O + NAD+ -> Formate + 2 H+ + NADH in the cytosol. Aldehyde dehydrogenase  formaldehyde  NAD (EC 1.2.1.46), encoded by WP_093047038.1 or WP_093056280.1.

ARG transport
- Ornithine [cytosol] + L-Arginine [extracellular space] <-> L-Arginine [cytosol] + Ornithine [extracellular space]. Arginine/ornithine antiporter, encoded by WP_093055495.1.

Glycine, serine and threonine metabolism
- Betaine aldehyde + H2O + NAD+ -> Glycine betaine + 2 H+ + NADH in the cytosol. Betaine-aldehyde dehydrogenase (EC 1.2.1.8), encoded by WP_093050831.1.
- Glycine + H+ + Lipoylprotein -> CO2 + S Aminomethyldihydrolipoylprotein in the cytosol. Glycine-cleavage complex (EC 1.4.4.2), encoded by WP_093047311.1 and WP_093047312.1.

Cellulose Metabolism
- Phosphate + Cellobiose <-> D-Glucose 1-phosphate + D-Glucose in the cytosol. Cellobiose phosphorylase (EC 2.4.1.20), encoded by WP_093048864.1.

Other Amino Acid Metabolism
- Choline + NAD+ -> Betaine aldehyde + H+ + NADH in the cytosol. Choline dehydrogenase (EC 1.1.1.1), encoded by WP_093047370.1 or WP_093050840.1.
- D-Alanine + H2O + O2 -> Hydrogen peroxide + Ammonium + Pyruvate in the cytosol. D amino acid oxidase (EC 1.4.3.3), encoded by WP_093055127.1.

Secondary transporters
- 2-Dehydro-3-deoxy-D-gluconate [extracellular space] + H+ [extracellular space] <-> 2-Dehydro-3-deoxy-D-gluconate [cytosol] + H+ [cytosol]. 2-dehydro-3-deoxy-D-gluconate transport via proton symport, reversible, no gene assigned.
- H+ [extracellular space] + D-Sorbitol [extracellular space] -> H+ [cytosol] + D-Sorbitol [cytosol]. D sorbitol transport in via proton symport, no gene assigned.

Folate biosynthesis
- Dihydroneopterin -> Glycolaldehyde + 2 Amino 4 hydroxy 6 hydroxymethyl 7 8 dihydropteridine in the cytosol. Dihydroneopterin aldolase, encoded by WP_093055872.1.
- 4-Aminobenzoate + 2 Amino 4 hydroxy 6 hydroxymethyl 7 8 dihydropteridine -> Dihydropteroate + H2O in the cytosol. Dihydropteroate synthase, encoded by WP_093055870.1.

Riboflavin metabolism
- GTP + 3 H2O -> Formate + 2 H+ + Diphosphate + 2 5 Diamino 6 hydroxy 4 5 phosphoribosylamino pyrimidine in the cytosol. GTP cyclohydrolase II, encoded by WP_093047196.1.
- H+ + H2O + 2 5 Diamino 6 hydroxy 4 5 phosphoribosylamino pyrimidine -> 5-Amino-6-(5'-phosphoribosylamino)uracil + Ammonium in the cytosol. Diaminohydroxyphosphoribosylaminopyrimidine deaminase, encoded by WP_093047198.1.

Fatty Acid Metabolism
- 3 H+ + Malonyl-CoA + 2 NADPH + Octadecanoate (n-C18:0) -> CO2 + CoA + H2O + 2 NADP+ + Arachidic acid in the cytosol. FAS200, no gene assigned.

Fatty acid synthesis
- 3 H+ + Malonyl-[acyl-carrier protein] + 2 NADPH + Octadecanoyl-ACP (n-C18:0ACP) -> Acyl carrier protein + CO2 + H2O + 2 NADP+ + Eicosanoyl-ACP (n-C20:0) in the cytosol. Fatty acid biosynthesis (n-C20:0), no gene assigned.

Fructose and mannose metabolism
- D-Fructose 1-phosphate <-> Dihydroxyacetone phosphate + D-Glyceraldehyde in the cytosol. D Fructose 1 phosphate D glyceraldehyde 3 phosphate lyase (EC 4.1.2.13), encoded by WP_093053007.1.
- NAD+ + D-Sorbitol -> D-Fructose + H+ + NADH in the cytosol. D sorbitol dehydrogenase  D fructose producing (EC 1.1.1.15), encoded by WP_093048702.1.

Methane metabolism
- Formate + NAD+ -> CO2 + NADH in the cytosol. Formate dehydrogenase (EC 1.2.1.2), encoded by (WP_093047052.1 and WP_093055688.1) or (WP_093054076.1 and WP_093055688.1).

Wood Ljungadhl Pathway
- CO2 + H+ + Ferredoxin (reduced form 4:2) -> Formate + Ferredoxin (oxidized form 4:2) in the cytosol. Formate Dehydrogenase(Ferredoxin dependent), encoded by WP_093047053.1.

Iron uptake and metabolism
- 2 Flavodoxin semi oxidized + NADPH -> 2 Flavodoxin reduced + H+ + NADP+ in the cytosol. Flavodoxin reductase (NADPH), no gene assigned.

Photosynthesis
- H+ + NADP+ + 2 Reduced ferredoxin <-> NADPH + 2 Oxidized ferredoxin in the cytosol. Ferredoxin---NADP+ reductase (EC 1.18.1.2), no gene assigned.

Respiratory chain
- NADP+ + Reduced ferredoxin <-> H+ + NADPH + Oxidized ferredoxin in the cytosol. FRDO (EC 1.18.1.2), no gene assigned.

Glycolysis
- FAD [cytosol] + D-Gluconate [periplasm] <-> FADH2 [cytosol] + 2-Dehydro-D-gluconate [periplasm]. GADktpp (EC 1.1.99.3), no gene assigned.

One carbon pool by folate
- 5,6,7,8-Tetrahydrofolate + S Aminomethyldihydrolipoylprotein -> 5,10-Methylenetetrahydrofolate + Ammonium + Dihydrolipolprotein in the cytosol. Glycine cleavage complex (EC 2.1.2.10), encoded by WP_093047313.1 or (WP_093047313.1 and WP_093055278.1).

Glutathione metabolism
- 2 Reduced glutathione + Hydrogen peroxide -> Oxidized glutathione + 2 H2O in the cytosol. Glutathione peridoxase (EC 1.11.1.9), encoded by WP_093054172.1.

Nitrite metabolism
- 2 H+ + NADH + Hydroxylamine -> H2O + NAD+ + Ammonium in the cytosol. Hydroxylamine reductase (EC 1.7.99.1), encoded by WP_093051179.1.

Terpenoid backbone biosynthesis
- Hydroxymethylglutaryl CoA -> Acetoacetate + Acetyl-CoA in the cytosol. Hydroxymethylglutaryl-CoA lyase (EC 4.1.3.4), encoded by WP_093048212.1.

Channel-type facilitator
- Potassium [cytosol] + H+ [extracellular space] -> H+ [cytosol] + Potassium [extracellular space]. Potassium transport out via proton antiport, encoded by WP_093047908.1 or WP_093047910.1 or WP_093047912.1 or WP_093047914.1 or WP_093047919.1 or WP_093047922.1.

Laminarine Metabolism
- 14 H2O + Laminarin (n=30 repeat units, beta -1,3 glc) -> 15 Laminaribiose in the extracellular space. Laminarinase (extracellular), encoded by WP_093050774.1.

Nicotinate and nicotinamide metabolism
- H+ + Nicotinate + 5-Phospho-alpha-D-ribose 1-diphosphate -> Nicotinate D-ribonucleotide + Diphosphate in the cytosol. NAPRTase (EC 2.4.2.11), encoded by WP_093054943.1.

Other
- H+ + Ammonia <-> Ammonium in the cytosol. Ammomnium proton dissociation, spontaneous (no gene).

Biomass and maintenance functions
- ATP + H2O -> ADP + H+ + Phosphate in the cytosol. Nucleoside-triphosphatase (ATP) (EC 3.6.4.9), encoded by WP_093047640.1 or WP_093047868.1 or WP_093055856.1.
- ATP + H2O -> ADP + H+ + Phosphate in the cytosol. ATP maintenance requirement (EC 3.6.1.15, 3.6.1.3, 3.6.1.5), spontaneous (no gene).

Nitrate Reduction Pathway
- 5 H+ + Nitrite + 2 Ferredoxin (reduced form 4:2) -> H2O + 2 Ferredoxin (oxidized form 4:2) + Hydroxylamine in the cytosol. Nitrite Reductase (hydroxylamine forming), no gene assigned.

Respiration
- ATP + Diphosphate -> ADP + Inorganic triphosphate in the cytosol. Polyphosphate kinase, encoded by WP_093048490.1.

Starch metabolism
- 399 H2O + Pullulan (n=1200 repeat units, alpha-1,4 and alph-1,6 bounds) -> 400 Maltotriose in the extracellular space. Pullulane hydrolysis by alpha-1,6 pullulanase and ?, encoded by WP_093054917.1.

Vitamin B6 metabolism
- O2 + Pyridoxine -> Hydrogen peroxide + Pyridoxal in the cytosol. Pyridoxine oxidase (EC 1.4.3.5), encoded by WP_093054154.1.

Pyridoxine Metabolism
- 2 Hydrogen peroxide + Pyridoxamine -> 2 H2O + Ammonium + 0.5 O2 + Pyridoxal in the cytosol. Pyridoxal oxidase (EC 1.4.3.5), encoded by WP_093054154.1.

ATP-driven transport
- ATP [cytosol] + H2O [cytosol] + Raffinose [extracellular space] -> ADP [cytosol] + H+ [cytosol] + Phosphate [cytosol] + Raffinose [cytosol]. Raffinose transport via ABC system (import), no gene assigned.

Raffinose Metabolism
- H2O + Raffinose -> D-Fructose + Melibiose in the cytosol. Raffinose hydrolyzing enzyme (EC 3.2.1.26), encoded by WP_093052858.1 or WP_093054180.1.

Pentose and glucuronate interconversions
- ATP + D-Ribulose -> ADP + H+ + D-Ribulose 5-phosphate in the cytosol. RBK Dr (EC 2.7.1.16, 2.7.1.47), no gene assigned.

Alanine, aspartate and glutamate metabolism
- Pyruvate + L-Serine <-> L-Alanine + Hydroxypyruvate in the cytosol. Serine-pyruvate aminotransferase (EC 2.6.1.51), encoded by WP_093047400.1.

Oxidoreduction of electron transfer metabolites
- H+ + NADPH + Succinyl-CoA <-> CoA + NADP+ + Succinic semialdehyde in the cytosol. Succinyl-coA reductase (NADPH) (EC 1.2.1.76), encoded by WP_093047038.1.

SUCC transport
- ATP [cytosol] + H2O [cytosol] + Succinate [extracellular space] -> ADP [cytosol] + H+ [cytosol] + Phosphate [cytosol] + Succinate [cytosol]. Succinate transport via ABC system, encoded by WP_093054273.1.

FUM transport
- Succinate [cytosol] + Fumarate [extracellular space] <-> Fumarate [cytosol] + Succinate [extracellular space]. Succinate:fumarate antiporter, encoded by WP_093049035.1 or WP_093051996.1.

Cofactor and Prosthetic Group Metabolism
- Hydrogen peroxide + Reduced thioredoxin -> 2 H2O + Oxidized thioredoxin in the cytosol. Hydrogen peroxide reductase (thioredoxin) (EC 1.11.1.16), encoded by WP_093049356.1 and WP_093056089.1.

Tryptophan metabolism
- 2-Oxoglutarate + L-Tryptophan <-> L-Glutamate + Indolepyruvate in the cytosol. Tryptophan transaminase (EC 2.6.1.27), encoded by WP_093047507.1 or WP_093055723.1.